A KEGG organism pathway
Organism: Streptococcus merionis (Prokaryotes > Bacteria > Bacilli > Streptococcus)
Genes are placed on KEGG's reference pathway by orthology. The organism may not use every step.

Reaction sequence 1
1) L-Serine => O-Acetyl-L-serine. L-Serine + Acetyl-CoA <=> O-Acetyl-L-serine + CoA (R00586, EC 2.3.1.30). Catalysed by serine O-acetyltransferase: cysE (SAMEA4412692_1730).
2) O-Acetyl-L-serine + Hydrogen sulfide => L-Cysteine. O-Acetyl-L-serine + Hydrogen sulfide <=> L-Cysteine + Acetate (R00897, EC 2.5.1.47). Catalysed by cysteine synthase: cysK (SAMEA4412692_0216).

Further reactions
  3'-Phosphoadenylyl sulfate => Adenylyl sulfate. 3'-Phosphoadenylyl sulfate + H2O <=> Adenylyl sulfate + Orthophosphate (R00508, EC 3.1.3.7). Catalysed by bifunctional oligoribonuclease and PAP phosphatase NrnA: nrnA (SAMEA4412692_0145).
  O-Succinyl-L-homoserine + Hydrogen sulfide => Succinate + L-Homocysteine. O-Succinyl-L-homoserine + Hydrogen sulfide <=> L-Homocysteine + Succinate (R01288, EC 2.5.1.48). Catalysed by cystathionine gamma-synthase: metI (SAMEA4412692_1071).
  L-Homoserine => O-Succinyl-L-homoserine. Succinyl-CoA + L-Homoserine <=> CoA + O-Succinyl-L-homoserine (R01777, EC 2.3.1.46). Catalysed by homoserine O-succinyltransferase/O-acetyltransferase: metA (SAMEA4412692_0958).

The pathway described above: Sulfur metabolism - Streptococcus merionis
KEGG pathway smen00920
Class: Metabolism > Energy metabolism

Modules complete in this genome
  Cysteine biosynthesis, serine => cysteine (M00021)
